L-histidine biosynthesis in Bizionia paragorgiae

Class: Amino-acid biosynthesis. Proteins placed by automatic annotation (unreviewed entries).

Sub-pathway: L-histidine from 5-phospho-alpha-D-ribose 1-diphosphate
Step 1 of 9: ATP phosphoribosyltransferase (EC 2.4.2.17). Genes: hisG (SAMN04487990_11073, A0A1H4A9S8)
  1-(5-phospho-beta-D-ribosyl)-ATP + diphosphate = 5-phospho-alpha-D-ribose 1-diphosphate + ATP [RHEA:18473]
Step 3 of 9: phosphoribosyl-AMP cyclohydrolase (EC 3.5.4.19); phosphoribosyl-ATP diphosphatase (EC 3.6.1.31). Genes: hisI (SAMN04487990_11080, A0A1H4AA65)
  1-(5-phospho-beta-D-ribosyl)-5'-AMP + H2O = 1-(5-phospho-beta-D-ribosyl)-5-[(5-phospho-beta-D-ribosylamino)methylideneamino]imidazole-4-carboxamide [RHEA:20049]
  1-(5-phospho-beta-D-ribosyl)-ATP + H2O = 1-(5-phospho-beta-D-ribosyl)-5'-AMP + diphosphate + H(+) [RHEA:22828]
Step 4 of 9: 1-(5-phosphoribosyl)-5-[(5-phosphoribosylamino)methylideneamino]imidazole-4-carboxamide isomerase (EC 5.3.1.16). Genes: hisA (SAMN04487990_11078, A0A1H4AAC6)
  1-(5-phospho-beta-D-ribosyl)-5-[(5-phospho-beta-D-ribosylamino)methylideneamino]imidazole-4-carboxamide = 5-[(5-phospho-1-deoxy-D-ribulos-1-ylimino)methylamino]-1-(5-phospho-beta-D-ribosyl)imidazole-4-carboxamide [RHEA:15469]
Step 5 of 9: imidazole glycerol-phosphate synthase (EC 4.3.2.10). Genes: hisF (SAMN04487990_11079, A0A1H4A9T2)
  5-[(5-phospho-1-deoxy-D-ribulos-1-ylimino)methylamino]-1-(5-phospho-beta-D-ribosyl)imidazole-4-carboxamide + L-glutamine = D-erythro-1-(imidazol-4-yl)glycerol 3-phosphate + 5-amino-1-(5-phospho-beta-D-ribosyl)imidazole-4-carboxamide + L-glutamate + H(+) [RHEA:24793]
Step 5 of 9: imidazole glycerol-phosphate synthase (EC 4.3.2.10); glutaminase (EC 3.5.1.2). Genes: hisH (SAMN04487990_11077, A0A1H4AAA8)
  5-[(5-phospho-1-deoxy-D-ribulos-1-ylimino)methylamino]-1-(5-phospho-beta-D-ribosyl)imidazole-4-carboxamide + L-glutamine = D-erythro-1-(imidazol-4-yl)glycerol 3-phosphate + 5-amino-1-(5-phospho-beta-D-ribosyl)imidazole-4-carboxamide + L-glutamate + H(+) [RHEA:24793]
  L-glutamine + H2O = L-glutamate + NH4(+) [RHEA:15889]
Step 6 of 9: imidazoleglycerol-phosphate dehydratase (EC 4.2.1.19); histidinol-phosphatase (EC 3.1.3.15). Genes: hisB (SAMN04487990_11076, A0A1H4AB39)
  D-erythro-1-(imidazol-4-yl)glycerol 3-phosphate = 3-(imidazol-4-yl)-2-oxopropyl phosphate + H2O [RHEA:11040]
  L-histidinol phosphate + H2O = L-histidinol + phosphate [RHEA:14465]
Step 7 of 9: histidinol-phosphate transaminase (EC 2.6.1.9). Genes: hisC (SAMN04487990_11075, A0A1H4AA60)
  L-histidinol phosphate + 2-oxoglutarate = 3-(imidazol-4-yl)-2-oxopropyl phosphate + L-glutamate [RHEA:23744]
Step 9 of 9: histidinol dehydrogenase (EC 1.1.1.23). Genes: hisD (SAMN04487990_11074, A0A1H4AA37)
  L-histidinol + 2 NAD(+) + H2O = L-histidine + 2 NADH + 3 H(+) [RHEA:20641]
